A KEGG organism pathway
Organism: Siminovitchia fortis (Prokaryotes > Bacteria > Bacilli > Siminovitchia)
The steps and any description are KEGG's general ones. This genome's genes are matched to them by orthology.

## Genes
- rplA (QNH23_15545): large subunit ribosomal protein L1 [K02863]
- rplJ (QNH23_15540): large subunit ribosomal protein L10 [K02864]
- rplK (QNH23_15550): large subunit ribosomal protein L11 [K02867]
- rplN (QNH23_15420): large subunit ribosomal protein L14 [K02874]
- rplO (QNH23_15375): large subunit ribosomal protein L15 [K02876]
- rplP (QNH23_15435): large subunit ribosomal protein L16 [K02878]
- rplQ (QNH23_15325): large subunit ribosomal protein L17 [K02879]
- rplR (QNH23_15390): large subunit ribosomal protein L18 [K02881]
- rplT (QNH23_02940): large subunit ribosomal protein L20 [K02887]
- rplU (QNH23_03720): large subunit ribosomal protein L21 [K02888]
- rplV (QNH23_15445): large subunit ribosomal protein L22 [K02890]
- rplW (QNH23_15460): large subunit ribosomal protein L23 [K02892]
- rplX (QNH23_15415): large subunit ribosomal protein L24 [K02895]
- QNH23_15795: 50S ribosomal protein L25/general stress protein Ctc [K02897]
- rpmA (QNH23_03730): large subunit ribosomal protein L27 [K02899]
- rpmB (QNH23_08230): large subunit ribosomal protein L28 [K02902]
- rpmC (QNH23_15430): large subunit ribosomal protein L29 [K02904]
- rplC (QNH23_15470): large subunit ribosomal protein L3 [K02906]
- rpmD (QNH23_15380): large subunit ribosomal protein L30 [K02907]
- rpmE (QNH23_17800): large subunit ribosomal protein L31 [K02909]
- rpmF (QNH23_08565): large subunit ribosomal protein L32 [K02911]
- rpmG (QNH23_04985): large subunit ribosomal protein L33 [K02913]
- rpmG (QNH23_15565): large subunit ribosomal protein L33 [K02913]
- rpmH (QNH23_16060): large subunit ribosomal protein L34 [K02914]
- rpmI (QNH23_02935): large subunit ribosomal protein L35 [K02916]
- rpmJ (QNH23_15345): large subunit ribosomal protein L36 [K02919]
- rplD (QNH23_15465): large subunit ribosomal protein L4 [K02926]
- rplE (QNH23_15410): large subunit ribosomal protein L5 [K02931]
- rplL (QNH23_15535): large subunit ribosomal protein L7/L12 [K02935]
- rplI (QNH23_16180): large subunit ribosomal protein L9 [K02939]
- rpsA (QNH23_05725): small subunit ribosomal protein S1 [K02945]
- rpsK (QNH23_15335): small subunit ribosomal protein S11 [K02948]
- rpsL (QNH23_15510): small subunit ribosomal protein S12 [K02950]
- rpsM (QNH23_15340): small subunit ribosomal protein S13 [K02952]
- rpsO (QNH23_07825): small subunit ribosomal protein S15 [K02956]
- rpsP (QNH23_08160): small subunit ribosomal protein S16 [K02959]
- rpsQ (QNH23_15425): small subunit ribosomal protein S17 [K02961]
- rpsR (QNH23_16165): small subunit ribosomal protein S18 [K02963]
- rpsS (QNH23_15450): small subunit ribosomal protein S19 [K02965]
- rpsB (QNH23_07920): small subunit ribosomal protein S2 [K02967]
- rpsT (QNH23_04685): small subunit ribosomal protein S20 [K02968]
- rpsU (QNH23_04765): small subunit ribosomal protein S21 [K02970]
- rpsC (QNH23_15440): small subunit ribosomal protein S3 [K02982]
- rpsD (QNH23_02535): small subunit ribosomal protein S4 [K02986]
- rpsE (QNH23_15385): small subunit ribosomal protein S5 [K02988]
- rpsF (QNH23_16155): small subunit ribosomal protein S6 [K02990]
- rpsG (QNH23_15505): small subunit ribosomal protein S7 [K02992]
- rpsH (QNH23_15400): small subunit ribosomal protein S8 [K02994]
- rpsI (QNH23_15295): small subunit ribosomal protein S9 [K02996]

Name of this pathway: Ribosome - Siminovitchia fortis
KEGG pathway sfor03010
Class: Genetic Information Processing > Translation
